Nitrogen metabolism - Roseibium algicola
KEGG pathway lagg00910
Organism: Roseibium algicola (Prokaryotes > Bacteria > Alphaproteobacteria > Roseibium)
Projected from a reference pathway through KEGG orthologs, so not all of it need apply to this organism.
Class: Metabolism > Energy metabolism

The biological process of the nitrogen cycle is a complex interplay among many microorganisms catalyzing different reactions, where nitrogen is found in various oxidation states ranging from +5 in nitrate to -3 in ammonia. The core nitrogen cycle involves four reduction pathways and two oxidation pathways. Nitrogen fixation is the process of reducing atmospheric molecular nitrogen to ammonia, a biologically useful reduced form incorporated into amino acids and other vital compounds. The ability of fixing atmospheric nitrogen by the nitrogenase enzyme complex is present in restricted prokaryotes (diazotrophs). The other reduction pathways are assimilatory nitrate reduction and dissimilatory nitrate reduction both for conversion to ammonia, and denitrification. Denitrification is a respiration in which nitrate or nitrite is reduced as a terminal electron acceptor under low oxygen or anoxic conditions, producing gaseous nitrogen compounds (N2, NO and N2O) to the atmosphere. The two oxidation pathways are nitrification and anaerobic ammonium oxidation (anammox). Nitrification is the oxidation of ammonia (NH3) with oxygen into nitrite followed by the oxidation of nitrite into nitrate. The first step is performed by ammonia-oxidizing microorganisms (e.g., Nitrosomonas and Nitrosococcus) and the second step by nitrite-oxidizing microorganisms (e.g., Nitrobacter). Anammox is a biochemical process of oxidizing ammonium (NH4+) into dinitrogen gas (N2) using nitrite as an electron acceptor. It occurs in the anammoxosome, a membrane bound compartment inside the cytoplasm, of anammox bacteria (e.g., Planctomycetes).

Denitrification, nitrate => nitrogen (module M00529, complete in this genome)
Step 1: Nitrate <=> Nitrite. Nitrite + Acceptor + H2O <=> Nitrate + Reduced acceptor (R00798, EC 1.7.99.-). Catalysed by assimilatory nitrate reductase catalytic subunit: B0E33_24380; nitrate reductase (cytochrome): B0E33_24170; nitrate reductase (cytochrome), electron transfer subunit: B0E33_24165.
Alternative to step 1: Nitrate => Nitrite. 2 Ferrocytochrome + Nitrate <=> 2 Ferricytochrome + Nitrite + H2O (R03071, EC 1.9.6.1). Catalysed by nitrate reductase (cytochrome): B0E33_24170.
Step 2: Nitrite => Nitric oxide. Nitric oxide + H2O + Ferricytochrome c <=> Nitrite + Ferrocytochrome c + H+ (R00783, EC 1.7.2.1). Catalysed by nitrite reductase (NO-forming) / hydroxylamine reductase: B0E33_29350. Alternatively: Nitric oxide + H2O + Oxidized azurin <=> Nitrite + Reduced azurin + H+ (R00785, EC 1.7.2.1). Catalysed by nitrite reductase (NO-forming) / hydroxylamine reductase: B0E33_29350.
Step 3: Nitric oxide => Nitrous oxide. 2 Nitric oxide + 2 Ferrocytochrome c + 2 H+ <=> Nitrous oxide + 2 Ferricytochrome c + H2O (R00294, EC 1.7.2.5). Catalysed by nitric oxide reductase subunit C: B0E33_29345; nitric oxide reductase subunit B: B0E33_29340.
Step 4: Nitrous oxide => Nitrogen. Nitrogen + 2 Ferricytochrome c + H2O <=> Nitrous oxide + 2 Ferrocytochrome c + 2 H+ (R02804, EC 1.7.2.4). Catalysed by nitrous-oxide reductase: B0E33_29435.

Assimilatory nitrate reduction, nitrate => ammonia (module M00531, complete in this genome)
Step 1: Nitrate <=> Nitrite. Reaction R00798 (B0E33_24380, B0E33_24170, B0E33_24165), as in step 1 of module M00529.
Step 2: Nitrite => Ammonia. Ammonia + 3 NAD+ + 2 H2O <=> Nitrite + 3 NADH + 3 H+ (R00787, EC 1.7.1.4). Catalysed by nitrite reductase [NAD(P)H] small subunit: B0E33_24360; nitrite reductase [NAD(P)H] large subunit: B0E33_24355. Alternatively: Ammonia + 3 NADP+ + 2 H2O <=> Nitrite + 3 NADPH + 3 H+ (R00789, EC 1.7.1.4). Catalysed by nitrite reductase [NAD(P)H] small subunit: B0E33_24360; nitrite reductase [NAD(P)H] large subunit: B0E33_24355.

Further reactions
Hydroxylamine => Ammonia. Ammonia + NAD+ + H2O <=> Hydroxylamine + NADH + H+ (R00143, EC 1.7.99.1). Catalysed by nitrite reductase (NO-forming) / hydroxylamine reductase: B0E33_29350.
Formamide => Ammonia + Formate. Formamide + H2O <=> Formate + Ammonia (R00524, EC 3.5.1.49). Catalysed by formamidase: B0E33_04255.

Other genes on the map
B0E33_24340: nitrate ABC transporter substrate-binding protein [K15576]
B0E33_24345: nitrate ABC transporter permease [K15577]
B0E33_24350: nitrate/sulfonate/bicarbonate ABC transporter ATP-binding protein [K15578; EC 7.3.2.4]

Compounds on the reference map, across all species
Oxygen; CO2; Ammonia; L-Glutamate; Formate; L-Glutamine; Nitrite; Carbamoyl phosphate; Hydroxylamine; Nitrate; HCO3-; Formamide; Nitric oxide; Nitrogen; Nitrile; Nitrous oxide; Cyanate; Carbamate; Hydrazine; Nitroalkane

Modules complete in this genome
Denitrification, nitrate => nitrogen (M00529)
Assimilatory nitrate reduction, nitrate => ammonia (M00531)

Related pathways
Arginine biosynthesis; Alanine, aspartate and glutamate metabolism; Cyanoamino acid metabolism; Glyoxylate and dicarboxylate metabolism; Methane metabolism; Other carbon fixation pathways
